Organism: Tessaracoccus aquimaris. Proteins placed by automatic annotation (unreviewed entries).

Sub-pathway: L-homoserine from L-aspartate
Step 2 of 3: aspartate-semialdehyde dehydrogenase (EC 1.2.1.11). Genes: asd (BW730_00050, A0A1Q2CJI9)
  L-aspartate 4-semialdehyde + phosphate + NADP(+) = 4-phospho-L-aspartate + NADPH + H(+) [RHEA:24284]
Step 3 of 3: homoserine dehydrogenase (EC 1.1.1.3). Genes: BW730_06695 (A0A1Q2CMB1)
  L-homoserine + NAD(+) = L-aspartate 4-semialdehyde + NADH + H(+) [RHEA:15757]
  L-homoserine + NADP(+) = L-aspartate 4-semialdehyde + NADPH + H(+) [RHEA:15761]

Sub-pathway: L-methionine from L-homocysteine (MetH route)
Step 1 of 1: methionine synthase (EC 2.1.1.13). Genes: BW730_05915 (A0A1Q2CM37)
  (6S)-5-methyl-5,6,7,8-tetrahydrofolate + L-homocysteine = (6S)-5,6,7,8-tetrahydrofolate + L-methionine [RHEA:11172]

Sub-pathway: O-succinyl-L-homoserine from L-homoserine
Step 1 of 1: homoserine O-succinyltransferase (EC 2.3.1.46). Genes: metXS (BW730_05475, A0A1Q2CLW9)
  L-homoserine + succinyl-CoA = O-succinyl-L-homoserine + CoA [RHEA:22008]

Pathway: L-methionine biosynthesis via de novo pathway (amino-acid biosynthesis) in Tessaracoccus aquimaris.
